Gut microbiome atlas model msp_1637: Fructose and mannose metabolism
Organism: unclassified Ruminococcaceae (metagenomic species pangenome msp_1637)
12 reactions.
The model file names no subsystems; reactions are grouped by the subsystem or pathway that their identifiers have in BiGG, VMH, KEGG or MetaCyc, so a group may be only a fragment of its pathway.

1. D-Glucitol:NAD+ 2-oxidoreductase (rxn00634), EC 1.1.1.14, 1.1.1.15
   NAD + Sorbitol ⇌ NADH + H+ + D-Fructose  (cytosol)

2. ATP:D-fructose-1-phosphate 6-phosphotransferase (rxn01492), EC 2.7.1.56
   ATP + D-fructose-1-phosphate → ADP + D-fructose-1,6-bisphosphate  (cytosol)

3. L-Rhamnose ketol-isomerase (rxn01761), EC 5.3.1.14
   L-Rhamnose ⇌ L-Rhamnulose  (cytosol)

4. ATP:L-rhamnulose 1-phosphotransferase (rxn02161), EC 2.7.1.5
   ATP + L-Rhamnulose ⇌ ADP + L-Rhamnulose 1-phosphate  (cytosol)

5. L-Rhamnulose-1-phosphate lactaldehyde-lyase (rxn01621), EC 4.1.2.19
   L-Rhamnulose 1-phosphate ⇌ Glycerone-phosphate + L-Lactaldehyde  (cytosol)

6. L-Fuculose-1-phosphate lactaldehyde-lyase (rxn01620), EC 4.1.2.17
   L-Fuculose1-phosphate ⇌ Glycerone-phosphate + L-Lactaldehyde  (cytosol)

7. D-Fructose 1-phosphate D-glyceraldehyde-3-phosphate-lyase (rxn01870), EC 4.1.2.13
   D-fructose-1-phosphate → Glycerone-phosphate + D-Glyceraldehyde  (cytosol)

8. L-Fucose ketol-isomerase (rxn02263), EC 5.3.1.25
   L-Fucose ⇌ L-Fuculose  (cytosol)

9. ATP:L-fuculose 1-phosphotransferase (rxn02319), EC 2.7.1.51
   ATP + L-Fuculose → ADP + L-Fuculose1-phosphate  (cytosol)

10. Protein-N(pai)-phosphohistidine:sugar N(pai)-phosphotransferase (rxn06201), EC 2.7.1.69
   H+ + D-Mannose + Protein N-pros-phosphohistidine → D-mannose-6-phosphate + Protein histidine  (cytosol)

11. D-Mannose 6-phosphate 1,6-phosphomutase (rxn01329), EC 5.4.2.8
   D-mannose-6-phosphate ⇌ D-Mannose1-phosphate  (cytosol)

12. GTP:alpha-D-mannose-1-phosphate guanylyltransferase (rxn00641), EC 2.7.7.13
   GTP + D-Mannose1-phosphate ⇌ PPi + GDP-mannose  (cytosol)